MapMan bin: Lipid metabolism > lipid trafficking
Species: Carpinus fangiana
Database: MapMan bin assignment (PLAZA 5.0)
Identifier: 5.8
Parent bin: Lipid metabolism
Child terms with annotated genes: Lipid metabolism > lipid trafficking > endoplasmic reticulum-plasma membrane lipid transfer (3); Lipid metabolism > lipid trafficking > endoplasmic reticulum-plastid lipid transfer (23); Lipid metabolism > lipid trafficking > fatty acid export protein (FAX) (4); Lipid metabolism > lipid trafficking > peroxisomal fatty acid transporter (PXA1) (1); Lipid metabolism > lipid trafficking > fatty acid transporter (ABCA) (2)

Lipid metabolism > lipid trafficking > endoplasmic reticulum-plasma membrane lipid transfer (3):
Cfa017365 Cfa011518 Cfa001658

Lipid metabolism > lipid trafficking > endoplasmic reticulum-plastid lipid transfer (23):
- Cfa014468
- Cfa016014
- Cfa019846
- Cfa008790
- Cfa024787
- Cfa011023
- Cfa000911
- Cfa007747
- Cfa004459
- Cfa010458
- Cfa019372
- Cfa007420
- Cfa022828
- Cfa004646
- Cfa023729
- Cfa015896
- Cfa015736
- Cfa014209
- Cfa018025
- Cfa023412
- Cfa027199
- Cfa003553
- Cfa006274

Lipid metabolism > lipid trafficking > fatty acid export protein (FAX) (4):
Cfa016767, Cfa017027, Cfa020359, Cfa020361

Lipid metabolism > lipid trafficking > peroxisomal fatty acid transporter (PXA1) (1):
Cfa002672

Lipid metabolism > lipid trafficking > fatty acid transporter (ABCA) (2):
Cfa018972 Cfa018974
